Pyrimidine metabolism - Methylosinus trichosporium
KEGG pathway mtw00240
Organism: Methylosinus trichosporium (Prokaryotes > Bacteria > Alphaproteobacteria > Methylosinus)
The steps and any description are KEGG's general ones. This genome's genes are matched to them by orthology.
Class: Metabolism > Nucleotide metabolism

[Pyrimidine ribonucleotide biosynthesis, UMP => UDP/UTP,CDP/CTP (module M00052, complete in this genome)]
1) UMP <=> UDP. ATP + UMP <=> ADP + UDP (R00158, EC 2.7.4.22). Catalysed by uridylate kinase: CQW49_03815.
2) UDP <=> UTP. ATP + UDP <=> ADP + UTP (R00156, EC 2.7.4.6). Catalysed by nucleoside-diphosphate kinase: CQW49_01360.
3) UTP => CTP. ATP + UTP + Ammonia <=> ADP + Orthophosphate + CTP (R00571, EC 6.3.4.2). Catalysed by CTP synthase: CQW49_18940. Alternatively: ATP + UTP + L-Glutamine + H2O <=> ADP + Orthophosphate + CTP + L-Glutamate (R00573, EC 6.3.4.2). Catalysed by CTP synthase: CQW49_18940.
4) CTP <=> CDP. ATP + CDP <=> ADP + CTP (R00570, EC 2.7.4.6). Catalysed by nucleoside-diphosphate kinase: CQW49_01360.

[De novo pyrimidine biosynthesis, glutamine (+ PRPP) => UMP (module M00051, partly present)]
1) L-Glutamine => Carbamoyl phosphate. 2 ATP + L-Glutamine + HCO3- + H2O <=> 2 ADP + Orthophosphate + L-Glutamate + Carbamoyl phosphate (R00575, EC 6.3.5.5). Catalysed by carbamoyl-phosphate synthase large subunit: CQW49_10590; carbamoyl-phosphate synthase small subunit: CQW49_11955.
2) Carbamoyl phosphate => N-Carbamoyl-L-aspartate. Carbamoyl phosphate + L-Aspartate <=> Orthophosphate + N-Carbamoyl-L-aspartate (R01397, EC 2.1.3.2). Catalysed by aspartate carbamoyltransferase catalytic subunit: pyrB (CQW49_10330).
3) N-Carbamoyl-L-aspartate <=> (S)-Dihydroorotate. (S)-Dihydroorotate + H2O <=> N-Carbamoyl-L-aspartate (R01993, EC 3.5.2.3). Catalysed by dihydroorotase: CQW49_02145, CQW49_20500.
4) (S)-Dihydroorotate <=> Orotate. (S)-Dihydroorotate + Quinone <=> Orotate + Hydroquinone (R01868, EC 1.3.5.2). Catalysed by dihydroorotate dehydrogenase: CQW49_09285.
5) Orotate + 5-Phospho-alpha-D-ribose 1-diphosphate <=> Orotidine 5'-phosphate. Orotidine 5'-phosphate + Diphosphate <=> Orotate + 5-Phospho-alpha-D-ribose 1-diphosphate (R01870, EC 2.4.2.10). Catalysed by orotate phosphoribosyltransferase: pyrE (CQW49_16180).
6) Orotidine 5'-phosphate => UMP. Orotidine 5'-phosphate <=> UMP + CO2 (R00965, EC 4.1.1.23). Catalysed by orotidine-5'-phosphate decarboxylase: CQW49_20550.

[Pyrimidine deoxyribonucleotide biosynthesis, UDP => dTTP (module M00938, partly present)]
1) UDP => dUDP. dUDP + Thioredoxin disulfide + H2O <=> Thioredoxin + UDP (R02018, EC 1.17.4.1). Catalysed by ribonucleoside-diphosphate reductase alpha chain: CQW49_05140.
2) dUDP <=> dUTP. ATP + dUDP <=> ADP + dUTP (R02331, EC 2.7.4.6). Catalysed by nucleoside-diphosphate kinase: CQW49_01360.
3) dUTP => dUMP. dUTP + H2O <=> dUMP + Diphosphate (R02100, EC 3.6.1.23). Catalysed by dUTP diphosphatase: CQW49_21240.
4) dUMP => dTMP. 5,10-Methylenetetrahydrofolate + dUMP + NADPH + H+ <=> Tetrahydrofolate + dTMP + NADP+ (R06613, EC 2.1.1.148). Catalysed by thymidylate synthase (FAD): thyX (CQW49_18435).
5) dTMP => dTDP. ATP + dTMP <=> ADP + dTDP (R02094, EC 2.7.4.9). Catalysed by dTMP kinase: CQW49_01320.
6) dTDP <=> dTTP. ATP + dTDP <=> ADP + dTTP (R02093, EC 2.7.4.6). Catalysed by nucleoside-diphosphate kinase: CQW49_01360.

[Deoxyribonucleotide biosynthesis, ADP/GDP/CDP/UDP => dATP/dGTP/dCTP/dUTP (module M00053, partly present)]
1) ADP => dADP. dADP + Thioredoxin disulfide + H2O <=> Thioredoxin + ADP (R02017, EC 1.17.4.1). Catalysed by ribonucleoside-diphosphate reductase alpha chain: CQW49_05140.
2) dADP => dATP. ATP + dADP <=> ADP + dATP (R01137, EC 2.7.4.6). Catalysed by nucleoside-diphosphate kinase: CQW49_01360.
3) New starting compound: GDP => dGDP. dGDP + Thioredoxin disulfide + H2O <=> GDP + Thioredoxin (R02019, EC 1.17.4.1). Catalysed by ribonucleoside-diphosphate reductase alpha chain: CQW49_05140.
4) dGDP => dGTP. ATP + dGDP <=> ADP + dGTP (R01857, EC 2.7.4.6). Catalysed by nucleoside-diphosphate kinase: CQW49_01360.
5) New starting compound: CDP => dCDP. dCDP + Thioredoxin disulfide + H2O <=> Thioredoxin + CDP (R02024, EC 1.17.4.1). Catalysed by ribonucleoside-diphosphate reductase alpha chain: CQW49_05140.
6) dCDP <=> dCTP. ATP + dCDP <=> ADP + dCTP (R02326, EC 2.7.4.6). Catalysed by nucleoside-diphosphate kinase: CQW49_01360.
7) New starting compound: UDP => dUDP. Reaction R02018 (CQW49_05140), as in step 1 of module M00938.
8) dUDP <=> dUTP. Reaction R02331 (CQW49_01360), as in step 2 of module M00938.

[Further reactions]
  3-Oxopropanoate => 3-Hydroxypropanoate. 3-Hydroxypropanoate + NADP+ <=> 3-Oxopropanoate + NADPH + H+ (R09289, EC 1.1.1.-). Catalysed by 3-hydroxypropanoate dehydrogenase: CQW49_04245.
  UMP => Uridine. UMP + H2O <=> Uridine + Orthophosphate (R00963, EC 3.1.3.5). Catalysed by 5'/3'-nucleotidase: CQW49_02190.
  dUMP => dUDP. ATP + dUMP <=> ADP + dUDP (R02098, EC 2.7.4.9). Catalysed by dTMP kinase: CQW49_01320.
  dUMP => Deoxyuridine. dUMP + H2O <=> Deoxyuridine + Orthophosphate (R02102, EC 3.1.3.5, 3.1.3.89). Catalysed by 5'/3'-nucleotidase: CQW49_02190; 5'-nucleotidase: CQW49_07480, CQW49_10245.
  dTMP => Thymidine. dTMP + H2O <=> Thymidine + Orthophosphate (R01569, EC 3.1.3.5, 3.1.3.89). Catalysed by 5'/3'-nucleotidase: CQW49_02190; 5'-nucleotidase: CQW49_07480, CQW49_10245.
  dTTP => dTMP. dTTP + H2O <=> dTMP + Diphosphate (R11323, EC 3.6.1.9, 3.6.1.-). Catalysed by nucleoside triphosphate diphosphatase: CQW49_01615; nucleoside triphosphate pyrophosphatase: CQW49_10775, CQW49_12790.
  UTP => UMP. UTP + H2O <=> UMP + Diphosphate (R00662, EC 3.6.1.9, 3.6.1.-). Catalysed by nucleoside triphosphate diphosphatase: CQW49_01615; nucleoside triphosphate pyrophosphatase: CQW49_10775, CQW49_12790.
  CTP => CMP. CTP + H2O <=> CMP + Diphosphate (R00515, EC 3.6.1.9, 3.6.1.-). Catalysed by nucleoside triphosphate diphosphatase: CQW49_01615; nucleoside triphosphate pyrophosphatase: CQW49_10775, CQW49_12790.
  CMP => Cytidine. CMP + H2O <=> Cytidine + Orthophosphate (R00511, EC 3.1.3.5). Catalysed by 5'/3'-nucleotidase: CQW49_02190.
  CMP <=> CDP. ATP + CMP <=> ADP + CDP (R00512, EC 2.7.4.25). Catalysed by CMP/dCMP kinase: CQW49_09920.
  dCMP => Deoxycytidine. dCMP + H2O <=> Deoxycytidine + Orthophosphate (R01664, EC 3.1.3.5, 3.1.3.89). Catalysed by 5'/3'-nucleotidase: CQW49_02190; 5'-nucleotidase: CQW49_07480, CQW49_10245.
  dCMP <=> dCDP. ATP + dCMP <=> ADP + dCDP (R01665, EC 2.7.4.25). Catalysed by CMP/dCMP kinase: CQW49_09920.
  2'-Deoxy-5-hydroxymethylcytidine-5'-diphosphate => 2'-Deoxy-5-hydroxymethylcytidine-5'-triphosphate. 2'-Deoxy-5-hydroxymethylcytidine-5'-diphosphate + ATP <=> 2'-Deoxy-5-hydroxymethylcytidine-5'-triphosphate + ADP (R00139, EC 2.7.4.6). Catalysed by nucleoside-diphosphate kinase: CQW49_01360.
  dCTP => dUTP. dCTP + H2O <=> dUTP + Ammonia (R02325, EC 3.5.4.13). Catalysed by dCTP deaminase: CQW49_20305.
  2',3'-Cyclic UMP => 3'-UMP. 2',3'-Cyclic UMP + H2O <=> 3'-UMP (R03538, EC 3.1.4.16). Catalysed by 2',3'-cyclic-nucleotide 2'-phosphodiesterase: CQW49_04120.
  3'-UMP => Uridine. 3'-UMP + H2O <=> Uridine + Orthophosphate (R01877, EC 3.1.3.6). Catalysed by 5'/3'-nucleotidase: CQW49_02190.
  2',3'-Cyclic CMP => 3'-CMP. 2',3'-Cyclic CMP + H2O <=> 3'-CMP (R03929, EC 3.1.4.16). Catalysed by 2',3'-cyclic-nucleotide 2'-phosphodiesterase: CQW49_04120.
  3'-CMP => Cytidine. 3'-CMP + H2O <=> Cytidine + Orthophosphate (R02370, EC 3.1.3.6). Catalysed by 5'/3'-nucleotidase: CQW49_02190.

[Compounds on the reference map, across all species]
UDP; DNA; RNA; CMP; CTP; L-Glutamine; UTP; Urea; beta-Alanine; UMP; Uracil; CDP; 5-Phospho-alpha-D-ribose 1-diphosphate; Carbamoyl phosphate; Thymine; Thymidine; 3-Oxopropanoate; dCMP; Orotate; Uridine; (S)-Dihydroorotate; dTDP; dTMP; dUMP; Cytosine; Malonate; 5,6-Dihydrouracil; N-Carbamoyl-L-aspartate; dCTP; dTTP; dUTP; Cytidine; Deoxyuridine; 2-Deoxy-D-ribose 1-phosphate; dCDP; Barbiturate; Deoxycytidine; 3',5'-Cyclic CMP; 3-Hydroxypropanoate; Orotidine 5'-phosphate; Pseudouridine 5'-phosphate; (R)-3-Amino-2-methylpropanoate; dUDP; 3'-UMP; Carbamate; Pseudouridine; Methylmalonate; 2',3'-Cyclic CMP; 2',3'-Cyclic UMP; 5-Methylcytosine; 3-Ureidopropionate; 5-Hydroxymethyldeoxycytidylate; 5-Methylbarbiturate; 3'-CMP; P1,P4-Bis(5'-uridyl) tetraphosphate; 2'-Deoxy-5-hydroxymethylcytidine-5'-diphosphate; 2'-Deoxy-5-hydroxymethylcytidine-5'-triphosphate; 3-Oxo-3-ureidopropanoate; (Z)-3-Ureidoacrylate peracid; (Z)-3-Peroxyaminoacrylate; Aminoacrylate; Ureidoacrylate; 3-Oxo-3-ureidoisobutyrate; (R)-5,6-Dihydrothymine; (R)-3-Ureidoisobutyrate; 3',5'-Cyclic UMP

[Modules complete in this genome]
  Pyrimidine ribonucleotide biosynthesis, UMP => UDP/UTP,CDP/CTP (M00052)

[Related pathways]
  Pentose phosphate pathway; Arginine biosynthesis; Alanine, aspartate and glutamate metabolism; Valine, leucine and isoleucine degradation; beta-Alanine metabolism
